Hopanoid biosynthesis in Amycolatopsis panacis

Class: Secondary metabolite biosynthesis. Proteins placed by automatic annotation (unreviewed entries).

Other members. Genes: D5S19_21655 (A0A419HYZ8), shc (D5S19_12130, A0A419I5M9)
